# beta-Alanine metabolism - Kribbella soli
KEGG pathway ksl00410
Organism: Kribbella soli (Prokaryotes > Bacteria > Actinomycetota > Kribbella)
Genes are placed on KEGG's reference pathway by orthology. The organism may not use every step.
Class: Metabolism > Metabolism of other amino acids

## Reactions
* Propanoyl-CoA <=> Propenoyl-CoA. Propanoyl-CoA + Oxygen <=> Propenoyl-CoA + Hydrogen peroxide (R12356, EC 1.3.3.6). Catalysed by acyl-CoA oxidase: OG809_08340.
* Propenoyl-CoA <=> 3-Hydroxypropionyl-CoA. 3-Hydroxypropionyl-CoA <=> Propenoyl-CoA + H2O (R03045, EC 4.2.1.17). Catalysed by enoyl-CoA hydratase: OG809_40620; 3-hydroxyacyl-CoA dehydrogenase / enoyl-CoA hydratase / 3-hydroxybutyryl-CoA epimerase: OG809_29640.
* 3-Oxopropanoate => Acetyl-CoA. 3-Oxopropanoate + CoA + NAD+ <=> Acetyl-CoA + CO2 + NADH + H+ (R00705, EC 1.2.1.18, 1.2.1.27). Catalysed by malonate-semialdehyde dehydrogenase (acetylating) / methylmalonate-semialdehyde dehydrogenase: OG809_20200.
* 3-Oxopropanoate => Acetyl-CoA. 3-Oxopropanoate + CoA + NADP+ <=> Acetyl-CoA + CO2 + NADPH + H+ (R00706, EC 1.2.1.18). Catalysed by malonate-semialdehyde dehydrogenase (acetylating) / methylmalonate-semialdehyde dehydrogenase: OG809_20200.
* beta-Alanine <=> 3-Oxopropanoate. beta-Alanine + 2-Oxoglutarate <=> 3-Oxopropanoate + L-Glutamate (R00908, EC 2.6.1.19). Catalysed by 4-aminobutyrate aminotransferase: OG809_39470; 4-aminobutyrate aminotransferase / (S)-3-amino-2-methylpropionate transaminase / 5-aminovalerate transaminase: gabT (OG809_38290).
* beta-Alanine => Pantothenate. ATP + (R)-Pantoate + beta-Alanine <=> AMP + Diphosphate + Pantothenate (R02473, EC 6.3.2.1). Catalysed by pantoate--beta-alanine ligase: panC (OG809_08030).
* L-Aspartate => beta-Alanine. L-Aspartate <=> beta-Alanine + CO2 (R00489, EC 4.1.1.11, 4.1.1.15). Catalysed by aspartate 1-decarboxylase: OG809_17610; glutamate decarboxylase: OG809_22815.
* 5,6-Dihydrouracil <=> 3-Ureidopropionate. 5,6-Dihydrouracil + H2O <=> 3-Ureidopropionate (R02269, EC 3.5.2.2). Catalysed by dihydropyrimidinase: hydA (OG809_20370).
* 3-Ureidopropionate <=> beta-Alanine. 3-Ureidopropionate + H2O <=> beta-Alanine + CO2 + Ammonia (R00905, EC 3.5.1.6). Catalysed by beta-ureidopropionase: OG809_20365; beta-ureidopropionase / N-carbamoyl-L-amino-acid hydrolase: OG809_09650.
* 3-Aminopropanal => beta-Alanine. 3-Aminopropanal + NAD+ + H2O <=> beta-Alanine + NADH + H+ (R00904, EC 1.2.1.3). Catalysed by aldehyde dehydrogenase (NAD+): OG809_18490.
* 4-Aminobutyraldehyde => 4-Aminobutanoate. 4-Aminobutyraldehyde + NAD+ + H2O <=> 4-Aminobutanoate + NADH + H+ (R02549, EC 1.2.1.3). Catalysed by aldehyde dehydrogenase (NAD+): OG809_18490.
* 1,3-Diaminopropane => 3-Aminopropanal. 1,3-Diaminopropane + Oxygen + H2O <=> 3-Aminopropanal + Ammonia + Hydrogen peroxide (R03139, EC 1.4.3.21). Catalysed by primary-amine oxidase: OG809_36325, OG809_36415.
